Organism: Nonomuraea phyllanthi. Proteins placed by automatic annotation (unreviewed entries).

Sub-pathway: iminoaspartate from L-aspartate (oxidase route)
Step 1 of 1: L-aspartate oxidase (EC 1.4.3.16); nicotinate-nucleotide diphosphorylase (carboxylating) (EC 2.4.2.19). Genes: FH608_007795 (A0A5C4WUH5)
  L-aspartate + O2 = iminosuccinate + H2O2 [RHEA:25876]
  nicotinate beta-D-ribonucleotide + CO2 + diphosphate = quinolinate + 5-phospho-alpha-D-ribose 1-diphosphate + 2 H(+) [RHEA:12733]

Sub-pathway: nicotinate D-ribonucleotide from nicotinate
Step 1 of 1: nicotinate phosphoribosyltransferase (EC 6.3.4.21). Genes: FH608_001155 (A0A5C4WWJ3)
  5-phospho-alpha-D-ribose 1-diphosphate + nicotinate + ATP + H2O = nicotinate beta-D-ribonucleotide + ADP + phosphate + diphosphate [RHEA:36163]

Sub-pathway: deamido-NAD(+) from nicotinate D-ribonucleotide
Step 1 of 1: nicotinate-nucleotide adenylyltransferase (EC 2.7.7.18). Genes: nadD (FH608_039560, A0A5C4VNM1)
  nicotinate beta-D-ribonucleotide + ATP + H(+) = deamido-NAD(+) + diphosphate [RHEA:22860]

Sub-pathway: NAD(+) from deamido-NAD(+) (L-Gln route)
Step 1 of 1: NAD(+) synthase (glutamine-hydrolyzing) (EC 6.3.5.1). Genes: nadE (FH608_024610, A0A5C4W9U5)
  deamido-NAD(+) + L-glutamine + ATP + H2O = L-glutamate + AMP + diphosphate + NAD(+) + H(+) [RHEA:24384]

Sub-pathway: quinolinate from L-kynurenine
Step 2 of 3: kynureninase (EC 3.7.1.3). Genes: kynU (FH608_007995, A0A5C4WVD0)
  L-kynurenine + H2O = anthranilate + L-alanine + H(+) [RHEA:16813]
  3-hydroxy-L-kynurenine + H2O = 3-hydroxyanthranilate + L-alanine + H(+) [RHEA:25143]

Sub-pathway: quinolinate from iminoaspartate
Step 1 of 1: quinolinate synthase (EC 2.5.1.72). Genes: nadA (FH608_025030, A0A5C4W9P8)
  iminosuccinate + dihydroxyacetone phosphate = quinolinate + phosphate + 2 H2O + H(+) [RHEA:25888]

Pathway: NAD(+) biosynthesis (cofactor biosynthesis) in Nonomuraea phyllanthi.
